AMP biosynthesis via salvage pathway in Infirmifilum uzonense

Class: Purine metabolism. Proteins placed by automatic annotation (unreviewed entries).

Sub-pathway: AMP from ADP
Step 1 of 1: adenylate kinase (EC 2.7.4.3). Genes: adk (MA03_00550, A0A0F7CKQ7), adk (MA03_01400, A0A0F7FGL0)
  AMP + ATP = 2 ADP [RHEA:12973]
